Adenosylcobalamin biosynthesis in Streptomyces glaucescens

Class: Cofactor biosynthesis. Proteins placed by automatic annotation (unreviewed entries).

Sub-pathway: cob(II)yrinate a,c-diamide from precorrin-2 (aerobic route)
Step 9 of 10: hydrogenobyrinic acid a,c-diamide synthase (glutamine-hydrolyzing) (EC 6.3.5.9). Genes: cobB (SGLAU_08250, A0A089X1L2)
  hydrogenobyrinate + 2 L-glutamine + 2 ATP + 2 H2O = hydrogenobyrinate a,c-diamide + 2 L-glutamate + 2 ADP + 2 phosphate + 2 H(+) [RHEA:12544]

Sub-pathway: adenosylcobalamin from cob(II)yrinate a,c-diamide
Step 2 of 7: corrinoid adenosyltransferase (EC 2.5.1.17). Genes: SGLAU_23095 (A0A089X9E2)
  2 cob(II)alamin + reduced [electron-transfer flavoprotein] + 2 ATP = 2 adenosylcob(III)alamin + 2 triphosphate + oxidized [electron-transfer flavoprotein] + 3 H(+) [RHEA:28671]
  2 cob(II)yrinate a,c diamide + reduced [electron-transfer flavoprotein] + 2 ATP = 2 adenosylcob(III)yrinate a,c-diamide + 2 triphosphate + oxidized [electron-transfer flavoprotein] + 3 H(+) [RHEA:11528]
Step 5 of 7: adenosylcobinamide-phosphate guanylyltransferase (EC 2.7.7.62); adenosylcobinamide kinase (EC 2.7.1.156). Genes: SGLAU_09905 (A0A089X806)
  adenosylcob(III)inamide phosphate + GTP + H(+) = adenosylcob(III)inamide-GDP + diphosphate [RHEA:22712]
  adenosylcob(III)inamide + GTP = adenosylcob(III)inamide phosphate + GDP + H(+) [RHEA:15765]
  adenosylcob(III)inamide + ATP = adenosylcob(III)inamide phosphate + ADP + H(+) [RHEA:15769]
Step 7 of 7: adenosylcobinamide-GDP ribazoletransferase (EC 2.7.8.26). Genes: cobS (SGLAU_09930, A0A089X811)
  alpha-ribazole + adenosylcob(III)inamide-GDP = adenosylcob(III)alamin + GMP + H(+) [RHEA:16049]
  alpha-ribazole 5'-phosphate + adenosylcob(III)inamide-GDP = adenosylcob(III)alamin 5'-phosphate + GMP + H(+) [RHEA:23560]

Not placed at a step:
Other members. Genes: cobD (SGLAU_08225, A0A089X1K5), SGLAU_08275 (A0A089X1L6), cobQ (SGLAU_08230, A0A089X3F3), SGLAU_08255 (A0A089X3F6), SGLAU_08280 (A0A089X3G1), SGLAU_08270 (A0A089X712), SGLAU_06365 (A0A089X869), cbiM (SGLAU_27830, A0A089XC05), cbiN (SGLAU_27825, A0A089XHV6), cobK (SGLAU_28555, A0A089XI63)
